Agmatine biosynthesis in Metallosphaera cuprina Ar-4

Class: Amine and polyamine biosynthesis. Proteins placed by automatic annotation (unreviewed entries).

Sub-pathway: agmatine from L-arginine
Step 1 of 1: arginine decarboxylase (EC 4.1.1.19). Genes: Mcup_0584 (F4G0Z9)
  L-arginine + H(+) = agmatine + CO2 [RHEA:17641]
